Organism: Legionella lansingensis. Proteins placed by automatic annotation (unreviewed entries).

Sub-pathway: (R)-pantoate from 3-methyl-2-oxobutanoate
Step 1 of 2: 3-methyl-2-oxobutanoate hydroxymethyltransferase (EC 2.1.2.11). Genes: panB (Llan_1504, A0A0W0VQ56)
  (6R)-5,10-methylene-5,6,7,8-tetrahydrofolate + 3-methyl-2-oxobutanoate + H2O = 2-dehydropantoate + (6S)-5,6,7,8-tetrahydrofolate [RHEA:11824]

Sub-pathway: beta-alanine from L-aspartate
Step 1 of 1: aspartate 1-decarboxylase (EC 4.1.1.11). Genes: panD (Llan_2228, A0A0W0VG54)
  L-aspartate + H(+) = beta-alanine + CO2 [RHEA:19497]

Sub-pathway: (R)-pantothenate from (R)-pantoate and beta-alanine
Step 1 of 1: pantoate--beta-alanine ligase (AMP-forming) (EC 6.3.2.1). Genes: panC (Llan_1505, A0A0W0VQ18)
  (R)-pantoate + beta-alanine + ATP = (R)-pantothenate + AMP + diphosphate + H(+) [RHEA:10912]

Pathway: (R)-pantothenate biosynthesis (cofactor biosynthesis) in Legionella lansingensis.
